# Cellular respiration > tricarboxylic acid cycle > NAD-dependent malate dehydrogenase *(mMDH1/2)

Organism: Solanum tuberosum
Source: MapMan bin assignment (Mercator4 v7, UniTato)

Genes assigned to this bin (2):
- Soltu.DM.07G023810
- Soltu.DM.12G030010

Identifier: 2.3.8
Parent bin: Cellular respiration > tricarboxylic acid cycle
